EMBL GEMs Acinetobacter qingfengensis ANC 4671, a genome-scale metabolic model of Acinetobacter qingfengensis ANC 4671: subsystems with one or two reactions
The model file names no subsystems; reactions are grouped by the subsystem or pathway that their identifiers have in BiGG, VMH, KEGG or MetaCyc, so a group may be only a fragment of its pathway.

1 2 Propanediol Catabolism
- (R)-Propane-1,2-diol => H2O + Propanal in the cytosol. R Propane 1 2 diol dehydratase, no gene assigned.

Glycolysis
- ATP + 2 H+ + 2-Dehydro-D-gluconate => ADP + 6-Phospho-2-dehydro-D-gluconate in the cytosol. Dehydrogluconokinase (EC 2.7.1.13), no gene assigned.
- NADPH + 6-Phospho-2-dehydro-D-gluconate <=> 6-Phospho-D-gluconate + 2 H+ + NADP+ in the cytosol. Phosphogluconate 2 dehydrogenase (EC 1.1.1.43), encoded by WP_070069515.1.

Benzoate degradation
- CoA + 3-Oxoadipyl-CoA => Acetyl-CoA + Succinyl-CoA in the cytosol. 3-oxoadipyl-CoA thiolase (EC 2.3.1.174), encoded by WP_070069203.1.

Urea cycle and metabolism of amino groups
- 4-Aminobutanal + H2O + NADP+ => 4-Aminobutanoate + 2 H+ + NADPH in the cytosol. 4-Aminobutyraldehyde:NAD+ oxidoreductase (EC 1.2.1.3), encoded by WP_070069690.1.

Aminosugars metabolism
- N-Acetyl-D-glucosamine 6-phosphate <=> N-Acetyl-D-glucosamine 1-phosphate in the cytosol. Phosphoacetylglucosamine mutase (EC 5.4.2.3), no gene assigned.

Fatty Acid Degradation
- Crotonoyl-CoA + H+ + NADH => Butanoyl-CoA + NAD+ in the cytosol. Acyl-CoA dehydrogenase (butanoyl-CoA) (EC 1.3.99.2), encoded by WP_070070608.1 or WP_070070609.1 or WP_070071109.1.
- H+ + Trans-Hex-2-enoyl-CoA + NADH => Hexanoyl-CoA (n-C6:0CoA) + NAD+ in the cytosol. Acyl-CoA dehydrogenase (hexanoyl-CoA) (EC 1.3.1.44), encoded by WP_070070608.1 or WP_070071109.1.

IMP Biosynthesis
- 5-amino-1-(5-phospho-D-ribosyl)imidazole + CO2 <=> 5-amino-1-(5-phospho-D-ribosyl)imidazole-4-carboxylate + H+ in the cytosol. Phosphoribosylaminoimidazole carboxylase (EC 4.1.1.21), encoded by WP_070071100.1 and WP_070071101.1.

TCA cycle
- NAD+ + Dihydrolipoamide => H+ + NADH + Lipoamide in the cytosol. Pyruvate dehydrogenase (dihydrolipoamide dehydrogenase) reversible (EC 1.8.1.4), encoded by WP_070068746.1 or WP_070069135.1.
- 2-Oxoglutarate + H+ + Lipoamide <=> CO2 + S Succinyldihydrolipoamide in the cytosol. Oxoglutarate dehydrogenase (lipoamide) (EC 1.2.4.2), encoded by WP_070068773.1.

Glycerolipid metabolism
- D-Glyceraldehyde + H+ + NADPH => Glycerol + NADP+ in the cytosol. Alcohol dehydrogenase  glycerol  NADP (EC 1.1.1.72), encoded by WP_070069251.1.
- D-Glyceraldehyde + H2O + NAD+ => (R)-Glycerate + 2 H+ + NADH in the cytosol. D-Glyceraldehyde dehydrogenase (EC 1.2.1.3), encoded by WP_070069231.1 or WP_070069690.1.

Redox Metabolism
- Formaldehyde + H2O + NAD+ => Formate + 2 H+ + NADH in the cytosol. Aldehyde dehydrogenase  formaldehyde  NAD (EC 1.2.1.46), encoded by WP_070068672.1 or WP_070069231.1.

Urea cycle/amino group metabolism
- L-Arginine + H2O => Ornithine + Urea in the cytosol. Arginase (EC 3.5.3.1), encoded by WP_070070382.1.

ARG transport
- Ornithine [cytosol] + L-Arginine [extracellular space] <=> L-Arginine [cytosol] + Ornithine [extracellular space]. Arginine/ornithine antiporter, encoded by WP_070070153.1.

Alanine, aspartate and glutamate metabolism
- L-Aspartate + H+ => L-Alanine + CO2 in the cytosol. Aspartate 4-decarboxylase (EC 4.1.1.12), encoded by WP_070070268.1.

Glycine, serine and threonine metabolism
- Betaine aldehyde + H2O + NAD+ => Glycine betaine + 2 H+ + NADH in the cytosol. Betaine-aldehyde dehydrogenase (EC 1.2.1.8), encoded by WP_070069231.1 or WP_070070709.1.
- L-Serine => H+ + Pyruvate + Ammonia in the cytosol. SER AL (EC 4.3.1.19), encoded by WP_070068924.1.

Alternate Carbon and Nitrogen source, Amines and Polyamines Metabolism
- Betaine aldehyde + H2O + NADP+ => Glycine betaine + 2 H+ + NADPH in the cytosol. Betaine-aldehyde dehydrogenase (EC 1.2.1.8), encoded by WP_070069231.1 or WP_070070709.1.
- H2O + Choline sulfate => Choline + H+ + Sulfate in the cytosol. CHOLINE-SULFATASE-RXN (EC 3.1.6.6), encoded by WP_070071102.1.

Other Amino Acid Metabolism
- Choline + NAD+ => Betaine aldehyde + H+ + NADH in the cytosol. Choline dehydrogenase (EC 1.1.1.1), encoded by WP_070070710.1 or WP_081409220.1.
- D-Alanine + H2O + O2 => Hydrogen peroxide + Ammonium + Pyruvate in the cytosol. D amino acid oxidase (EC 1.4.3.3), encoded by WP_070069418.1.

Transport, ABC system
- ATP [cytosol] + H2O [cytosol] + Choline sulfate [periplasm] => ADP [cytosol] + H+ [cytosol] + Phosphate [cytosol] + Choline sulfate [cytosol]. Choline sulfate ABC transporter, no gene assigned.

Purine metabolism
- ATP + Deoxyadenosine => ADP + DAMP + H+ in the cytosol. Deoxyadenosine kinase (EC 2.7.1.76), no gene assigned.
- ATP + Deoxyguanosine => ADP + DGMP + H+ in the cytosol. Deoxyguanosine kinase (EC 2.7.1.113, 2.7.1.145, 2.7.1.74), no gene assigned.

Pyrimidine metabolism
- CTP + H+ + H2O => Ammonium + UTP in the cytosol. DCTP deaminase (EC 3.5.4.13), encoded by WP_070068397.1.
- Cytidine + ITP => CMP + H+ + IDP in the cytosol. ITP:cytidine 5'-phosphotransferase (EC 2.7.1.48), no gene assigned.

Pyrimidine catabolism
- 5,6-dihydrouracil + H2O => H+ + N-Carbamoyl-beta-alanine in the cytosol. Dihydropyrimidinase (5,6-dihydrouracil) (EC 3.5.2.2), no gene assigned.
- 2 H+ + H2O + N-Carbamoyl-beta-alanine => Beta-Alanine + CO2 + Ammonium in the cytosol. B-ureidopropionase (EC 3.5.1.6), encoded by WP_070070832.1.

Riboflavin metabolism
- GTP + 3 H2O => Formate + 2 H+ + Diphosphate + 2 5 Diamino 6 hydroxy 4 5 phosphoribosylamino pyrimidine in the cytosol. GTP cyclohydrolase II, encoded by WP_070068578.1 or WP_070070199.1.
- H+ + H2O + 2 5 Diamino 6 hydroxy 4 5 phosphoribosylamino pyrimidine => 5-Amino-6-(5'-phosphoribosylamino)uracil + Ammonium in the cytosol. Diaminohydroxyphosphoribosylaminopyrimidine deaminase, encoded by WP_070069366.1.

Energy Metabolism
- 2 Fe3+ [extracellular space] + Ubiquinol [cytosol] => 2 Fe2+ [extracellular space] + 2 H+ [extracellular space] + Ubiquinone [cytosol]. Quinon:iron(III) oxidoreductase, no gene assigned.

Membrane bioenergetics
- FMN + H+ + NADPH => NADP+ + Flavin mononucleotide reduced in the cytosol. FMN reductase  NADPH dependent, no gene assigned.

Galactose metabolism
- H2O + Tryptophanyl-beta-D-glucuronide => D-Glucuronate + H+ + L-Tryptophan in the cytosol. Beta-glucuronidase (tryptophanyl), no gene assigned.
- L-Tryptophan + UDP-D-glucuronate <=> UDP + Tryptophanyl-beta-D-glucuronide in the cytosol. Glucuronosyltransferase (tryptophanyl), no gene assigned.

Glyoxylate and dicarboxylate metabolism
- Glycine + H2O + O2 => Glyoxylate + Hydrogen peroxide + Ammonium in the cytosol. Glycine oxidase (EC 1.4.3.19, 1.4.3.3), encoded by WP_070069418.1.
- Glyoxylate + H2O + NAD+ => 2 H+ + NADH + Oxalate in the cytosol. Glyoxylate oxidase, encoded by WP_070069231.1 or WP_070069690.1.

Glyoxylate Metabolism
- Glyoxylate + H+ + NADH => Glycolate + NAD+ in the cytosol. Glycolate dehydrogenase (NAD) (EC 1.1.1.79), encoded by WP_070069515.1 or WP_070070833.1.
- Glyoxylate + H+ + NADPH => Glycolate + NADP+ in the cytosol. Glycolate dehydrogenase (NADP) (EC 1.1.1.79), encoded by WP_070069515.1 or WP_070070833.1.

Calvin cycle/Pentose phosphate pathway
- (R)-S-Lactoylglutathione <=> Reduced glutathione + Methylglyoxal in the cytosol. Glyoxalase I; Ni-dependent (EC 4.4.1.5), encoded by WP_070069881.1.

Glutathione metabolism
- 2 Reduced glutathione + Hydrogen peroxide => Oxidized glutathione + 2 H2O in the cytosol. Glutathione peridoxase (EC 1.11.1.9), encoded by WP_070069322.1 or WP_070069947.1.
- Reduced glutathione + H2O => Cys-Gly + L-Glutamate in the cytosol. Glutathione hydralase (periplasmic) (EC 3.4.19, 3.4.19.13), no gene assigned.

Putative Transporters
- 3-hydroxycinnamic acid [extracellular space] + H+ [extracellular space] <=> 3-hydroxycinnamic acid [cytosol] + H+ [cytosol]. 3-hydroxycinnamic acid transport via proton symport, reversible, encoded by WP_070070346.1.
- 3-(3-hydroxy-phenyl)propionate [extracellular space] + H+ [extracellular space] <=> 3-(3-hydroxy-phenyl)propionate [cytosol] + H+ [cytosol]. 3-(3-hydroxyphenyl)propionate transport via proton symport, reversible, encoded by WP_070070346.1.

Tyrosine metabolism
- 2-Hydroxyhepta-2-4-dienedioate <=> 2-Oxohept-3-ene-1,7-dioate in the cytosol. 2-hydroxyhepta-2,4-diene-1,7-dioate isomerase, encoded by WP_070070968.1.

Channel-type facilitator
- Potassium [cytosol] + H+ [extracellular space] => H+ [cytosol] + Potassium [extracellular space]. Potassium transport out via proton antiport, encoded by WP_070069055.1 or WP_070069056.1 or WP_070069057.1 or WP_070069060.1.

Fructose and mannose metabolism
- GTP + H+ + D-Mannose 1-phosphate => GDP-D-mannose + Diphosphate in the cytosol. Mannose 1 phosphate guanylyltransferase (EC 2.7.7.13), encoded by WP_070068662.1.

Polyprenyl Metabolism
- 2-C-methyl-D-erythritol 2,4-cyclodiphosphate + H+ => 1-hydroxy-2-methyl-2-(E)-butenyl 4-diphosphate + H2O in the cytosol. 2C-methyl-D-erythritol 2,4 cyclodiphosphate dehydratase, encoded by WP_070070678.1.

Wood Ljungadhl Pathway
- H+ + 5,10-Methylenetetrahydrofolate + 2 NADH + Ferredoxin (oxidized form 4:2) <=> 5-Methyltetrahydrofolate + 2 NAD+ + Ferredoxin (reduced form 4:2) in the cytosol. 5,10-methylenetetrahydrofolate reductase (Ferredoxin) Electron bifurcating, encoded by WP_070069328.1.

Other
- H+ + Ammonia <=> Ammonium in the cytosol. Ammomnium proton dissociation, spontaneous (no gene).

Biomass and maintenance functions
- ATP + H2O => ADP + H+ + Phosphate in the cytosol. Nucleoside-triphosphatase (ATP) (EC 3.6.4.9), encoded by WP_070068567.1 or WP_070068732.1 or WP_070070280.1.
- ATP + H2O => ADP + H+ + Phosphate in the cytosol. ATP maintenance requirement (EC 3.6.1.15, 3.6.1.3, 3.6.1.5), spontaneous (no gene).

Nitrite metabolism
- Nitrate + Reduced thioredoxin => H2O + Nitrite + Oxidized thioredoxin in the cytosol. NTRARz, encoded by WP_070070084.1.

Amino Acid Metabolism
- N2-Acetyl-L-ornithine + L-Glutamate <=> N-Acetyl-L-glutamate + Ornithine in the cytosol. Ornithine transacetylase (EC 2.3.1.35), encoded by WP_070069749.1 or WP_070070310.1.
- L-Homoserine + O-Phospho-L-serine => O-Phospho-L-homoserine + L-Serine in the cytosol. Phosphoserine:homoserine phosphotransferase, encoded by WP_070068953.1.

Aromatic Acid Breakdown
- Phenylacetic acid [extracellular space] <=> Phenylacetic acid [periplasm]. Phenylacetic acid transport via outer membrane porin, encoded by WP_070068863.1 or WP_070070344.1.

Gluconeogenesis
- H+ + Pyruvate + Lipoamide => CO2 + S-Acetyldihydrolipoamide in the cytosol. Pyruvate dehydrogenase (lipoamide) (EC 1.2.4.1), encoded by WP_070069135.1 or WP_070071076.1.
- CoA + S-Acetyldihydrolipoamide <=> Acetyl-CoA + Dihydrolipoamide in the cytosol. Pyruvate dehydrogenase (dihydrolipoamide) reversible (EC 2.3.1.12), encoded by WP_070071075.1.

Respiration
- ATP + Diphosphate => ADP + Inorganic triphosphate in the cytosol. Polyphosphate kinase, encoded by WP_070069042.1 or WP_070069951.1.
- ATP + Phosphate => ADP + Diphosphate in the cytosol. Polyphosphate kinase, encoded by WP_070069042.1.

Vitamin B6 metabolism
- O2 + Pyridoxine => Hydrogen peroxide + Pyridoxal in the cytosol. Pyridoxine oxidase (EC 1.4.3.5), encoded by WP_070069882.1 or WP_070071071.1.

Pyridoxine Metabolism
- 2 Hydrogen peroxide + Pyridoxamine => 2 H2O + Ammonium + 0.5 O2 + Pyridoxal in the cytosol. Pyridoxal oxidase (EC 1.4.3.5), encoded by WP_070071071.1.

Nucleotides
- ATP + H+ + Sulfate => Adenosine 5'-phosphosulfate + Diphosphate in the cytosol. Sulfate adenylyltransferase (EC 2.7.7.4), encoded by WP_070070588.1 and WP_070070589.1.

Oxidoreduction of electron transfer metabolites
- H+ + NADPH + Succinyl-CoA <=> CoA + NADP+ + Succinic semialdehyde in the cytosol. Succinyl-coA reductase (NADPH) (EC 1.2.1.76), encoded by WP_070069228.1.

Cofactor and Prosthetic Group Metabolism
- Hydrogen peroxide + Reduced thioredoxin => 2 H2O + Oxidized thioredoxin in the cytosol. Hydrogen peroxide reductase (thioredoxin) (EC 1.11.1.16), encoded by WP_070069322.1 or (WP_070068349.1 and WP_070069122.1) or (WP_070068432.1 and WP_070069122.1).

Thiamine metabolism
- H2O + Thiamin => 4-Amino-5-hydroxymethyl-2-methylpyrimidine + 4-Methyl-5-(2-hydroxyethyl)-thiazole + H+ in the cytosol. Thiaminase (EC 3.5.99.2), no gene assigned.

Tryptophan metabolism
- 2-Oxoglutarate + L-Tryptophan <=> L-Glutamate + Indolepyruvate in the cytosol. Tryptophan transaminase (EC 2.6.1.27), encoded by WP_070069578.1 or WP_070069675.1 or WP_070070041.1 or WP_070070117.1 or WP_070070829.1.

UREA CYCLE
- 2 H+ + H2O + Urea => CO2 + 2 Ammonium in the cytosol. Urease (EC 3.5.1.5), encoded by WP_070069493.1 and WP_070069495.1 and WP_070069496.1.